Organism: Neorickettsia sennetsu Miyayama, genome GCF_000013165.1 (Alphaproteobacteria); 15 of 20 orthologous groups of one pathway present.

- PurF, Glutamine phosphoribosylpyrophosphate amidotransferase (COG0034; EC 2.4.2.14): NSE_RS00755 (WP_011451595.1, 463 aa)
- PurD, Phosphoribosylamine-glycine ligase (COG0151; EC 6.3.4.13): NSE_RS03770 (WP_227028954.1, 434 aa)
- PurN, Folate-dependent phosphoribosylglycinamide formyltransferase (COG0299; EC 2.1.2.2): NSE_RS01915 (WP_011451865.1, 192 aa)
- PurL1, Phosphoribosylformylglycinamidine (FGAM) synthase, synthetase domain (COG0046; EC 6.3.5.3): NSE_RS03300 (WP_011452190.1, 946 aa)
- PurL2, Phosphoribosylformylglycinamidine (FGAM) synthase, glutamine amidotransferase domain (COG0047; EC 6.3.5.3): NSE_RS01810 (WP_011451839.1, 240 aa)
- PurM, Phosphoribosylaminoimidazole (AIR) synthetase (COG0150; EC 6.3.3.1): NSE_RS00130 (WP_011451440.1, 322 aa)
- PurK, Phosphoribosylaminoimidazole carboxylase (NCAIR synthetase) (COG0026; EC 6.3.4.18): NSE_RS03935 (WP_011452335.1, 349 aa)
- PurE, Phosphoribosylcarboxyaminoimidazole (NCAIR) mutase (COG0041; EC 5.4.99.18): NSE_RS00935 (WP_011451635.1, 159 aa)
- PurC, Phosphoribosylaminoimidazole-succinocarboxamide (SAICAR) synthase (COG0152; EC 6.3.2.6): NSE_RS03475 (WP_011452225.1, 240 aa)
- PurB, Adenylosuccinate lyase (COG0015; EC 4.3.2.2): NSE_RS00265 (WP_011451466.1, 432 aa)
- PurH, Phosphoribosylaminoimidazolecarboxamide formyltransferase (AICAR transformylase) (COG0138; EC 2.1.2.3): NSE_RS00725 (WP_011451586.1, 490 aa)
- PurA, Adenylosuccinate synthase (COG0104; EC 6.3.4.4): NSE_RS00895 (WP_011451625.1, 417 aa)
- GuaB, IMP dehydrogenase/GMP reductase (COG0516; EC 1.1.1.205): NSE_RS02145 (WP_011451915.1, 481 aa)
- GuaA1, GMP synthase, glutamine amidotransferase domain (COG0518; EC 6.3.5.2): NSE_RS03610 (WP_041917529.1, 518 aa)
- GuaA2, GMP synthase, PP-ATPase domain/subunit (COG0519; EC 6.3.5.2): NSE_RS03610 (WP_041917529.1, 518 aa)
Not found in this genome: PurT (COG0027), PurU (COG0788), PurS (COG1828), PurP (COG1759), PurO (COG3363)

Pathway or system: Purine biosynthesis.
